# polyamine metabolic pathway

Organism: Mus musculus
Source: Rat Genome Database Pathway Ontology annotations
Evidence codes: ISO sequence orthology

Polyamines play important roles in cell growth, proliferation and survival. They can be derived from diet as well as via cellular- and intestinal flora-mediated biosynthesis.

Genes annotated directly (11):
- Amd1 (S-adenosylmethionine decarboxylase 1): ISO PMID:13678416
- Azin1 (antizyme inhibitor 1): ISO PMID:21849468
- Oaz1 (ornithine decarboxylase antizyme 1): ISO PMID:21849468
- Oaz2 (ornithine decarboxylase antizyme 2): ISO PMID:21849468
- Oaz3 (ornithine decarboxylase antizyme 3): ISO PMID:21849468
- Odc1 (ornithine decarboxylase, structural 1): ISO PMID:13678416
- Paox (polyamine oxidase (exo-N4-amino)): ISO PMID:13678416; ISO PMID:15541750
- Sat1 (spermidine/spermine N1-acetyl transferase 1): ISO PMID:13678416; ISO PMID:15541750
- Smox (spermine oxidase): ISO PMID:13678416; ISO PMID:15541750
- Sms (spermine synthase): ISO PMID:13678416
- Srm (spermidine synthase): ISO PMID:13678416

Further genes annotated to more specific terms (2):
Mat2b Mat2a

Identifier: PW:0000214
Parent terms: is a biogenic amines and polyamines metabolic pathway; part of S-adenosylmethionine homeostasis pathway
Child terms with annotated genes: spermine metabolic pathway (7); putrescine metabolic pathway (2); spermidine metabolic pathway (7)
